Protein ubiquitination in Aspergillus versicolor CBS 583.65

Class: Protein modification. Proteins placed by automatic annotation (unreviewed entries).

Other members. Genes: ASPVEDRAFT_22943 (A0A1L9P331), ASPVEDRAFT_35316 (A0A1L9P3L9), ASPVEDRAFT_158697 (A0A1L9P5T8), ASPVEDRAFT_49327 (A0A1L9P706), ASPVEDRAFT_120924 (A0A1L9P7X9), ASPVEDRAFT_79506 (A0A1L9P8J3), ASPVEDRAFT_50215 (A0A1L9PAG7), ASPVEDRAFT_80139 (A0A1L9PAJ4), ASPVEDRAFT_50532 (A0A1L9PBS0), ASPVEDRAFT_38583 (A0A1L9PC58), ASPVEDRAFT_508603 (A0A1L9PCX2), ASPVEDRAFT_40208 (A0A1L9PGP2), ASPVEDRAFT_41763 (A0A1L9PL75), ASPVEDRAFT_133791 (A0A1L9PQE8), ASPVEDRAFT_86065 (A0A1L9PTA8), ASPVEDRAFT_139140 (A0A1L9PXI9), ASPVEDRAFT_154857 (A0A1L9PZG5)
